L-leucine biosynthesis in Enterocloster clostridioformis

Class: Amino-acid biosynthesis. Proteins placed by automatic annotation (unreviewed entries).

Sub-pathway: L-leucine from 3-methyl-2-oxobutanoate
Step 1 of 4: 2-isopropylmalate synthase (EC 2.3.3.13). Genes: leuA (NCTC11224_00945, A0A174FL33)
  3-methyl-2-oxobutanoate + acetyl-CoA + H2O = (2S)-2-isopropylmalate + CoA + H(+) [RHEA:21524]
Step 2 of 4: 3-isopropylmalate dehydratase (EC 4.2.1.33). Genes: DmdB (NCTC11224_04689, A0A174PUX4), dmdA_2 (NCTC11224_04688, A0A2X2UPU6)
  (2R,3S)-3-isopropylmalate = (2S)-2-isopropylmalate [RHEA:32287]
Step 3 of 4: 3-isopropylmalate dehydrogenase (EC 1.1.1.85). Genes: leuB_2 (NCTC11224_01176, A0A2X2TJY5)
  (2R,3S)-3-isopropylmalate + NAD(+) = 4-methyl-2-oxopentanoate + CO2 + NADH [RHEA:32271]
Step 4 of 4: branched-chain-amino-acid transaminase (EC 2.6.1.42). Genes: ilvE (NCTC11224_00874, A0A2X2VSM0)
  L-leucine + 2-oxoglutarate = 4-methyl-2-oxopentanoate + L-glutamate [RHEA:18321]
  L-valine + 2-oxoglutarate = 3-methyl-2-oxobutanoate + L-glutamate [RHEA:24813]
  L-isoleucine + 2-oxoglutarate = (S)-3-methyl-2-oxopentanoate + L-glutamate [RHEA:24801]
